A KEGG organism pathway
Organism: Filifactor alocis (Prokaryotes > Bacteria > Clostridia > Filifactor)
Derived from the reference map by orthology, which does not show that the pathway is active here.
Only part of this genome's gene assignments is listed here.

## Genes
htpG (HMPREF0389_01369): molecular chaperone HtpG [K04079]

Name of this pathway: Protein processing in endoplasmic reticulum - Filifactor alocis
KEGG pathway faa04141
Class: Genetic Information Processing > Folding, sorting and degradation
